Vitamin B6 metabolism - Paenilisteria newyorkensis
KEGG pathway lnw00750
Organism: Paenilisteria newyorkensis (Prokaryotes > Bacteria > Bacilli > Paenilisteria)
The steps and any description are KEGG's general ones. This genome's genes are matched to them by orthology.
Class: Metabolism > Metabolism of cofactors and vitamins

Reactions
  2-Oxo-3-hydroxy-4-phosphobutanoate <=> O-Phospho-4-hydroxy-L-threonine. O-Phospho-4-hydroxy-L-threonine + 2-Oxoglutarate <=> 2-Oxo-3-hydroxy-4-phosphobutanoate + L-Glutamate (R05085, EC 2.6.1.52). Catalysed by phosphoserine aminotransferase: serC (OTR81_05205).
  D-Ribose 5-phosphate + D-Glyceraldehyde 3-phosphate + L-Glutamine => Pyridoxal phosphate. D-Ribose 5-phosphate + D-Glyceraldehyde 3-phosphate + L-Glutamine <=> Pyridoxal phosphate + L-Glutamate + 3 H2O + Orthophosphate (R10089, EC 4.3.3.6). Catalysed by pyridoxal 5'-phosphate synthase pdxS subunit: pdxS (OTR81_00605); pyridoxal 5'-phosphate synthase pdxT subunit: pdxT (OTR81_00610).
  O-Phospho-4-hydroxy-L-threonine => 4-Hydroxy-L-threonine. O-Phospho-4-hydroxy-L-threonine + H2O <=> 4-Hydroxy-L-threonine + Orthophosphate (R05086, EC 4.2.3.1). Catalysed by threonine synthase: thrC (OTR81_02440).
  Pyridoxal => Pyridoxal phosphate. ATP + Pyridoxal <=> ADP + Pyridoxal phosphate (R00174, EC 2.7.1.35). Catalysed by pyridoxine kinase: pdxK (OTR81_00700).
  Pyridoxine => Pyridoxine phosphate. ATP + Pyridoxine <=> ADP + Pyridoxine phosphate (R01909, EC 2.7.1.35). Catalysed by pyridoxine kinase: pdxK.
  Pyridoxamine => Pyridoxamine phosphate. ATP + Pyridoxamine <=> ADP + Pyridoxamine phosphate (R02493, EC 2.7.1.35). Catalysed by pyridoxine kinase: pdxK.

Modules complete in this genome
  Pyridoxal phosphate biosynthesis, R5P + glyceraldehyde-3P + glutamine => pyridoxal-P (M00916)
